Pathway: Cationic antimicrobial peptide (CAMP) resistance - Burkholderia thailandensis E254
KEGG pathway bthe01503
Organism: Burkholderia thailandensis E254 (Prokaryotes > Bacteria > Betaproteobacteria > Burkholderia)
Genes are placed on KEGG's reference pathway by orthology. The organism may not use every step.
Class: Human Diseases > Drug resistance: antimicrobial

## Interactions and regulation (reference wiring, genes placed by orthology)
BTN_1688 [acrA]/BTN_4843 [acrA] binds BTN_1689 [acrB]/BTN_4842 [acrB].
The complex of BTN_1688 [acrA]/BTN_4843 [acrA] + BTN_1689 [acrB]/BTN_4842 [acrB] binds BTN_3797 [tolC]/BTN_4840 [tolC]/BTN_652 [tolC].
lpxA activates KDO2-lipid A.

## Genes
BTN_2898: glycosyl transferase 2 family protein [K10012; EC 2.4.2.53]
BTN_2901: polysaccharide deacetylase family protein [K13014; EC 3.5.1.-]
BTN_1730: N-acetylmuramoyl-L-alanine amidase family protein [K01448; EC 3.5.1.28]
BTN_1683: peptidase Do family protein [K04771; EC 3.4.21.107]
BTN_2441: PDZ domain protein [K04771; EC 3.4.21.107]
BTN_3359: peptidase Do family protein [K04771; EC 3.4.21.107]
dsbA (BTN_1366): thiol:disulfide interchange protein DsbA [K03673; EC 1.8.4.15]
BTN_3144: cyclophilin type peptidyl-prolyl cis-trans isomerase/CLD family protein [K03767; EC 5.2.1.8]
BTN_1688: efflux transporter, RND family, MFP subunit [K03585]
BTN_4843: efflux transporter, RND family, MFP subunit [K03585]
BTN_1689: RND transporter, hydrophobe/amphiphile efflux-1 family protein [K18138]
BTN_4842: acrB/AcrD/AcrF family protein [K18138]
BTN_3797: outer membrane efflux family protein [K12340]
BTN_4840: outer membrane efflux family protein [K12340]
BTN_652: outer membrane efflux family protein [K12340]
lpxA (BTN_3044): acyl-[acyl-carrier-protein]-UDP-N-acetylglucosamine O-acyltransferase [K00677; EC 2.3.1.129]
